RNA processing > pre-mRNA splicing > U12-type-intron-specific minor spliceosome
Oropetium thomaeum, MapMan bin assignment (PLAZA 5.0)

Identifier: 16.2.4
Parent bin: RNA processing > pre-mRNA splicing
Child terms with annotated genes: RNA processing > pre-mRNA splicing > U12-type-intron-specific minor spliceosome > U11 small nuclear ribonucleoprotein particle (snRNP) (3); RNA processing > pre-mRNA splicing > U12-type-intron-specific minor spliceosome > U11/U12 small nuclear ribonucleoprotein particle (snRNP) (4); RNA processing > pre-mRNA splicing > U12-type-intron-specific minor spliceosome > splicing factor (RGH3) (1); RNA processing > pre-mRNA splicing > U12-type-intron-specific minor spliceosome > splicing factor (RBM48) (2)

RNA processing > pre-mRNA splicing > U12-type-intron-specific minor spliceosome > U11 small nuclear ribonucleoprotein particle (snRNP) (3):
Ot_Chr2_g06711, Ot_Chr3_g17822, Ot_Chr6_g08890

RNA processing > pre-mRNA splicing > U12-type-intron-specific minor spliceosome > U11/U12 small nuclear ribonucleoprotein particle (snRNP) (4):
Ot_Chr2_g06468, Ot_Chr4_g01203, Ot_Chr6_g01977, Ot_Chr3_g09756

RNA processing > pre-mRNA splicing > U12-type-intron-specific minor spliceosome > splicing factor (RGH3) (1):
Ot_Chr1_g11463

RNA processing > pre-mRNA splicing > U12-type-intron-specific minor spliceosome > splicing factor (RBM48) (2):
Ot_Chr1_g25717, Ot_Chr1_gn31421
